Glycolysis / Gluconeogenesis - Tenacibaculum vairaonense
KEGG pathway tvai00010
Organism: Tenacibaculum vairaonense (Prokaryotes > Bacteria > Bacteroidota > Tenacibaculum)
Derived from the reference map by orthology, which does not show that the pathway is active here.
Only part of this genome's gene assignments is listed here.
Class: Metabolism > Carbohydrate metabolism

## Gluconeogenesis, oxaloacetate => fructose-6P (module M00003, complete in this genome)
Step 1: Oxaloacetate => Phosphoenolpyruvate. ATP + Oxaloacetate <=> ADP + Phosphoenolpyruvate + CO2 (R00341, EC 4.1.1.49). Catalysed by phosphoenolpyruvate carboxykinase (ATP): pckA (T19A02B_3921).
Step 2: Phosphoenolpyruvate <=> 2-Phospho-D-glycerate. 2-Phospho-D-glycerate <=> Phosphoenolpyruvate + H2O (R00658, EC 4.2.1.11). Catalysed by enolase 1/2/3: eno (T19A02B_2024).
Step 3: 2-Phospho-D-glycerate <=> 3-Phospho-D-glycerate (R01518, EC 5.4.2.12). Catalysed by 2,3-bisphosphoglycerate-independent phosphoglycerate mutase: gpmI (T19A02B_3731).
Step 4: 3-Phospho-D-glycerate <=> 3-Phospho-D-glyceroyl phosphate. ATP + 3-Phospho-D-glycerate <=> ADP + 3-Phospho-D-glyceroyl phosphate (R01512, EC 2.7.2.3). Catalysed by phosphoglycerate kinase: pgk (T19A02B_2784).
Step 5: 3-Phospho-D-glyceroyl phosphate <=> D-Glyceraldehyde 3-phosphate. D-Glyceraldehyde 3-phosphate + Orthophosphate + NAD+ <=> 3-Phospho-D-glyceroyl phosphate + NADH + H+ (R01061, EC 1.2.1.12). Catalysed by glyceraldehyde 3-phosphate dehydrogenase (phosphorylating): gap (T19A02B_1747), gapA (T19A02B_1835), gapA (T19A02B_1836).
Step 6: D-Glyceraldehyde 3-phosphate <=> Glycerone phosphate (R01015, EC 5.3.1.1). Catalysed by triosephosphate isomerase (TIM): tpiA (T19A02B_2084).
Step 7: Glycerone phosphate + D-Glyceraldehyde 3-phosphate <=> D-Fructose 1,6-bisphosphate. D-Fructose 1,6-bisphosphate <=> Glycerone phosphate + D-Glyceraldehyde 3-phosphate (R01068, EC 4.1.2.13). Catalysed by fructose-bisphosphate aldolase, class II: fbaA (T19A02B_3864).
Step 8: D-Fructose 1,6-bisphosphate => D-Fructose 6-phosphate. D-Fructose 1,6-bisphosphate + H2O <=> D-Fructose 6-phosphate + Orthophosphate (R00762, EC 3.1.3.11). Catalysed by fructose-1,6-bisphosphatase I: fbp (T19A02B_3449).

## Glycolysis (Embden-Meyerhof pathway), glucose => pyruvate (module M00001, partly present)
Step 1: alpha-D-Glucose => alpha-D-Glucose 6-phosphate. Reaction R01786 or R02189 or R09085.
Step 2: alpha-D-Glucose 6-phosphate <=> D-Fructose 6-phosphate (R13199, EC 5.3.1.9). Catalysed by glucose-6-phosphate isomerase: pgi (T19A02B_2803).
Step 3: D-Fructose 6-phosphate => D-Fructose 1,6-bisphosphate. ATP + D-Fructose 6-phosphate <=> ADP + D-Fructose 1,6-bisphosphate (R00756, EC 2.7.1.11). Catalysed by 6-phosphofructokinase 1: pfkA (T19A02B_1837).
Step 4: D-Fructose 1,6-bisphosphate <=> Glycerone phosphate + D-Glyceraldehyde 3-phosphate. Reaction R01068 (fbaA), as in step 7 of module M00003.
Step 5: Glycerone phosphate <=> D-Glyceraldehyde 3-phosphate. Reaction R01015 (tpiA), as in step 6 of module M00003.
Step 6: D-Glyceraldehyde 3-phosphate <=> 3-Phospho-D-glyceroyl phosphate. Reaction R01061 (gap, gapA), as in step 5 of module M00003.
Step 7: 3-Phospho-D-glyceroyl phosphate <=> 3-Phospho-D-glycerate. Reaction R01512 (pgk), as in step 4 of module M00003.
Step 8: 3-Phospho-D-glycerate <=> 2-Phospho-D-glycerate. Reaction R01518 (gpmI), as in step 3 of module M00003.
Step 9: 2-Phospho-D-glycerate <=> Phosphoenolpyruvate. Reaction R00658 (eno), as in step 2 of module M00003.
Step 10: Phosphoenolpyruvate => Pyruvate. ATP + Pyruvate <=> ADP + Phosphoenolpyruvate (R00200, EC 2.7.1.40). Catalysed by pyruvate kinase: pyk (T19A02B_2697).

## Further reactions
Pyruvate + Thiamin diphosphate => 2-(alpha-Hydroxyethyl)thiamine diphosphate. Pyruvate + Thiamin diphosphate <=> 2-(alpha-Hydroxyethyl)thiamine diphosphate + CO2 (R00014, EC 1.2.4.1). Catalysed by pyruvate dehydrogenase E1 component subunit alpha: pdhA (T19A02B_1694); pyruvate dehydrogenase E1 component subunit beta: T19A02B_3466.
2-(alpha-Hydroxyethyl)thiamine diphosphate + Enzyme N6-(lipoyl)lysine <=> [Dihydrolipoyllysine-residue acetyltransferase] S-acetyldihydrolipoyllysine + Thiamin diphosphate (R03270, EC 1.2.4.1). Catalysed by pyruvate dehydrogenase E1 component subunit alpha: pdhA; pyruvate dehydrogenase E1 component subunit beta: T19A02B_3466.
Enzyme N6-(dihydrolipoyl)lysine <=> Enzyme N6-(lipoyl)lysine. Enzyme N6-(dihydrolipoyl)lysine + NAD+ <=> Enzyme N6-(lipoyl)lysine + NADH + H+ (R07618, EC 1.8.1.4). Catalysed by dihydrolipoyl dehydrogenase: lpdA (T19A02B_1288), odhL (T19A02B_1630).
alpha-D-Glucose 6-phosphate <=> beta-D-Glucose 6-phosphate (R02739, EC 5.3.1.9). Catalysed by glucose-6-phosphate isomerase: pgi.
alpha-D-Glucose 6-phosphate <=> beta-D-Fructose 6-phosphate (R02740, EC 5.3.1.9). Catalysed by glucose-6-phosphate isomerase: pgi.
Acetate => Acetyl-CoA. ATP + Acetate + CoA <=> AMP + Diphosphate + Acetyl-CoA (R00235, EC 6.2.1.1). Catalysed by acetyl-CoA synthetase: acs (T19A02B_0171).
Acetaldehyde <=> Acetate. Acetaldehyde + NAD+ + H2O <=> Acetate + NADH + H+ (R00710, EC 1.2.1.3). Catalysed by aldehyde dehydrogenase (NAD+): aldH (T19A02B_2438).
D-Glucose 1-phosphate => alpha-D-Glucose. D-Glucose 1-phosphate + H2O <=> alpha-D-Glucose + Orthophosphate (R00947, EC 3.1.3.10). Catalysed by glucose-1-phosphatase: T19A02B_0520.
D-Glucose 1-phosphate <=> alpha-D-Glucose 6-phosphate (R00959, EC 5.4.2.2). Catalysed by phosphoglucomutase: pgcA (T19A02B_1071).

## Modules complete in this genome
Glycolysis, core module involving three-carbon compounds (M00002)
Gluconeogenesis, oxaloacetate => fructose-6P (M00003)
